Organism: Salvia bowleyana
Source: MapMan bin assignment (PLAZA 5.0)

Regulator (3):
SalBow2G0150, SalBow5G0421, SalBow2G1993

BHLH-Ib-class regulator (1):
SalBow6G1767

MapMan bin: Nutrient uptake > metal homeostasis > copper > regulation
Identifier: 25.4.3.1
Parent bin: Nutrient uptake > metal homeostasis > copper
Child terms with annotated genes: Nutrient uptake > metal homeostasis > copper > regulation > copper homeostasis regulator (SPL7) (3); Nutrient uptake > metal homeostasis > copper > regulation > bHLH-Ib-class iron/copper homeostasis regulator (1)
